Protein homeostasis > ubiquitin-proteasome system > 26S proteasome > 20S core particle > alpha-type components
Calamus simplicifolius, MapMan bin assignment (PLAZA 5.0)

Identifier: 19.2.5.1.1
Parent bin: Protein homeostasis > ubiquitin-proteasome system > 26S proteasome > 20S core particle
Child terms with annotated genes: Protein homeostasis > ubiquitin-proteasome system > 26S proteasome > 20S core particle > alpha-type components > component alpha type-1 (2); Protein homeostasis > ubiquitin-proteasome system > 26S proteasome > 20S core particle > alpha-type components > component alpha type-2 (1); Protein homeostasis > ubiquitin-proteasome system > 26S proteasome > 20S core particle > alpha-type components > component alpha type-3 (2); Protein homeostasis > ubiquitin-proteasome system > 26S proteasome > 20S core particle > alpha-type components > component alpha type-4 (9); Protein homeostasis > ubiquitin-proteasome system > 26S proteasome > 20S core particle > alpha-type components > component alpha type-5 (3); Protein homeostasis > ubiquitin-proteasome system > 26S proteasome > 20S core particle > alpha-type components > component alpha type-6 (1); Protein homeostasis > ubiquitin-proteasome system > 26S proteasome > 20S core particle > alpha-type components > component alpha type-7 (4)

Protein homeostasis > ubiquitin-proteasome system > 26S proteasome > 20S core particle > alpha-type components > component alpha type-1 (2):
CALSI_Maker00007517, CALSI_Maker00033516

Protein homeostasis > ubiquitin-proteasome system > 26S proteasome > 20S core particle > alpha-type components > component alpha type-2 (1):
CALSI_Maker00007389

Protein homeostasis > ubiquitin-proteasome system > 26S proteasome > 20S core particle > alpha-type components > component alpha type-3 (2):
CALSI_Maker00037934, CALSI_Maker00005112

Protein homeostasis > ubiquitin-proteasome system > 26S proteasome > 20S core particle > alpha-type components > component alpha type-4 (9):
CALSI_Maker00010054, CALSI_Maker00012926, CALSI_Maker00014043, CALSI_Maker00025251, CALSI_Maker00025649, CALSI_Maker00030405, CALSI_Maker00036689, CALSI_Maker00036692, CALSI_Maker00040625

Protein homeostasis > ubiquitin-proteasome system > 26S proteasome > 20S core particle > alpha-type components > component alpha type-5 (3):
CALSI_Maker00000577, CALSI_Maker00001723, CALSI_Maker00005680

Protein homeostasis > ubiquitin-proteasome system > 26S proteasome > 20S core particle > alpha-type components > component alpha type-6 (1):
CALSI_Maker00017647

Protein homeostasis > ubiquitin-proteasome system > 26S proteasome > 20S core particle > alpha-type components > component alpha type-7 (4):
CALSI_Maker00003964, CALSI_Maker00018872, CALSI_Maker00037832, CALSI_Maker00047216
